# Amino acid metabolism > biosynthesis > glutamate family > histidine > ribose-phosphate diphosphokinase

Organism: Sorghum bicolor
Source: MapMan bin assignment (PLAZA 5.0)

Genes assigned to this bin (2):
- LOC8059203 (ribose-phosphate pyrophosphokinase 3, chloroplastic)
- LOC8071787 (ribose-phosphate pyrophosphokinase 4)

Identifier: 4.1.1.2.1
Parent bin: Amino acid metabolism > biosynthesis > glutamate family > histidine
